D-alanine biosynthesis in Salicibibacter kimchii

Class: Amino-acid biosynthesis. Proteins placed by automatic annotation (unreviewed entries).

Sub-pathway: D-alanine from L-alanine
Step 1 of 1: alanine racemase (EC 5.1.1.1). Genes: alr (DT065_15925, A0A345C2B1)
  L-alanine = D-alanine [RHEA:20249]
